One subsystem of phaeogem Ectocarpus subulatus, a genome-scale metabolic model of Ectocarpus subulatus: 5 reactions and 11 genes.

reaction | equation | compartment | EC | gene rule | PMID
N1-acetylspermidine:oxygen oxidoreductase (3-acetamidopropanal-forming) | spermine + dioxygen + H2O => spermidine + 3-aminopropanal + hydrogen peroxide | cytosol | - | (EsuBft607_8) or (EsuBft1362_5) or (EsuBft4919_2) or (EsuBft3019_2) or (EsuBft45_39) or (EsuBft45_40) or (EsuBft5024_2) or (EsuBft4911_2) or (EsuBft165_15) | -
Spermidine acetyltransferase | acetyl-CoA + spermidine => N1-acetylspermidine + H+ + coenzyme A | cytosol | - | EsuBft315_14 and EsuBft315_13 | -
N1-acetylspermidine:oxygen oxidoreductase (3-acetamidopropanal-forming) | N1-acetylspermidine + dioxygen + H2O => putrescine + 3-acetamidopropanal + hydrogen peroxide | cytosol | - | (EsuBft1362_5) or (EsuBft607_8) or (EsuBft4919_2) or (EsuBft3019_2) or (EsuBft45_39) or (EsuBft45_40) or (EsuBft5024_2) or (EsuBft4911_2) or (EsuBft165_15) | -
diamine transaminase | acetyl-CoA + spermine => coenzyme A + H+ + N1-acetylspermine | cytosol | - | EsuBft315_14 and EsuBft315_13 | -
N1-acetylspermidine:oxygen oxidoreductase (3-acetamidopropanal-forming) | N1-acetylspermine + dioxygen + H2O => spermidine + 3-acetamidopropanal + hydrogen peroxide | cytosol | - | (EsuBft1362_5) or (EsuBft607_8) or (EsuBft4919_2) or (EsuBft3019_2) or (EsuBft45_39) or (EsuBft45_40) or (EsuBft5024_2) or (EsuBft4911_2) or (EsuBft165_15) | -

Subsystem: spermine and spermidine degradation I